Organism: Prototheca wickerhamii. Proteins placed by automatic annotation (unreviewed entries).

Sub-pathway: L-valine from pyruvate
Step 1 of 4: acetolactate synthase (EC 2.2.1.6). Genes: Q5IWY4
  2 pyruvate + H(+) = (2S)-2-acetolactate + CO2 [RHEA:25249]

Pathway: L-valine biosynthesis (amino-acid biosynthesis) in Prototheca wickerhamii.
